EMBL GEMs Methylophaga frappieri JAM7: Folate Metabolism
Organism: Methylophaga frappieri JAM7
11 reactions and 8 genes.
The model file names no subsystems; reactions are grouped by the subsystem or pathway that their identifiers have in BiGG, VMH, KEGG or MetaCyc, so a group may be only a fragment of its pathway.

1. Dihydrofolate reductase
   7,8-Dihydrofolate + NADP+ <=> NADPH + Folate  (cytosol)
   Genes: WP_014704529.1

2. Glycolaldehyde dehydrogenase, EC 1.2.1.21
   Glycolaldehyde + H2O + NAD+ => Glycolate + 2 H+ + NADH  (cytosol)

3. 2-amino-4-hydroxy-6-hydroxymethyldihydropteridine diphosphokinase
   ATP + 2 Amino 4 hydroxy 6 hydroxymethyl 7 8 dihydropteridine => AMP + H+ + 2 Amino 4 hydroxy 6 hydroxymethyl 7 8 dihydropteridine diphosphate  (cytosol)
   Genes: WP_014704991.1

4. Dihydropteroate synthase, EC 2.5.1.15
   4-Aminobenzoate + 2 Amino 4 hydroxy 6 hydroxymethyl 7 8 dihydropteridine diphosphate => Dihydropteroate + Diphosphate  (cytosol)
   Genes: WP_014703787.1

5. Methylenetetrahydrofolate dehydrogenase (NADP), EC 1.5.1.5
   5,10-Methylenetetrahydrofolate + NADP+ <=> 5,10-Methenyltetrahydrofolate + NADPH  (cytosol)
   Genes: WP_014703365.1

6. Methenyltetrahydrofolate cyclohydrolase, EC 3.5.4.9
   H2O + 5,10-Methenyltetrahydrofolate <=> 10-Formyltetrahydrofolate + H+  (cytosol)
   Genes: WP_014703365.1 or WP_014704925.1

7. Formyltetrahydrofolate deformylase, EC 3.5.1.10
   10-Formyltetrahydrofolate + H2O => Formate + H+ + 5,6,7,8-Tetrahydrofolate  (cytosol)
   Genes: WP_014703287.1

8. Formate-tetrahydrofolate ligase, EC 6.3.4.3
   ATP + Formate + 5,6,7,8-Tetrahydrofolate => 10-Formyltetrahydrofolate + ADP + Phosphate  (cytosol)
   Genes: WP_014704925.1

9. Tetrahydrofolate aminomethyltransferase, EC 2.1.2.10
   H2O + 5,10-Methenyltetrahydrofolate => 5-Formyltetrahydrofolate + H+  (cytosol)
   Genes: WP_041366723.1

10. Aminomethyltransferase, EC 2.1.2.10
   5-Formyltetrahydrofolate + H+ => H2O + 5,10-Methenyltetrahydrofolate  (cytosol)

11. 5 10 methylenetetrahydrofolatereductase  NADPH, EC 1.5.1.20
   2 H+ + 5,10-Methylenetetrahydrofolate + NADPH => 5-Methyltetrahydrofolate + NADP+  (cytosol)
   Genes: WP_014704261.1